A KEGG organism pathway
Organism: Petroclostridium sp. X23 (Prokaryotes > Bacteria > Clostridia > Petroclostridium)
Projected from a reference pathway through KEGG orthologs, so not all of it need apply to this organism.

[Reaction sequence 1 (genes listed for only part of it)]
Step 1: Pyruvate + Thiamin diphosphate => 2-(alpha-Hydroxyethyl)thiamine diphosphate. Reaction R00014. No gene is listed for this step.
Step 2: 2-(alpha-Hydroxyethyl)thiamine diphosphate + Enzyme N6-(lipoyl)lysine => [Dihydrolipoyllysine-residue acetyltransferase] S-acetyldihydrolipoyllysine + Thiamin diphosphate. Reaction R03270. No gene is listed for this step.
Step 3: [Dihydrolipoyllysine-residue acetyltransferase] S-acetyldihydrolipoyllysine <=> Acetyl-CoA + Enzyme N6-(dihydrolipoyl)lysine. Acetyl-CoA + Enzyme N6-(dihydrolipoyl)lysine <=> CoA + [Dihydrolipoyllysine-residue acetyltransferase] S-acetyldihydrolipoyllysine (R02569, EC 2.3.1.12). Catalysed by pyruvate dehydrogenase E2 component (dihydrolipoyllysine-residue acetyltransferase): QKW49_12905, QKW49_14390, QKW49_14420.
* Alternative to steps 1-3: Pyruvate => Acetyl-CoA. Pyruvate + CoA + NAD+ <=> Acetyl-CoA + CO2 + NADH + H+ (R00209, EC 1.2.1.104). Catalysed by dihydrolipoyl dehydrogenase: lpdA (QKW49_12900), lpdA (QKW49_14385), lpdA (QKW49_14415), lpdA (QKW49_15075); pyruvate dehydrogenase E2 component (dihydrolipoyllysine-residue acetyltransferase): QKW49_12905, QKW49_14390, QKW49_14420. Alternatively: 2 Reduced ferredoxin + Acetyl-CoA + CO2 + 2 H+ <=> 2 Oxidized ferredoxin + Pyruvate + CoA (R01196, EC 1.2.7.1, 1.2.7.11). Catalysed by 2-oxoglutarate/2-oxoacid ferredoxin oxidoreductase subunit alpha: QKW49_02350; 2-oxoglutarate/2-oxoacid ferredoxin oxidoreductase subunit beta: QKW49_02345; pyruvate-ferredoxin/flavodoxin oxidoreductase: nifJ (QKW49_17625), nifJ (QKW49_22485). Alternatively: Pyruvate + CoA + Oxidized flavodoxin <=> Acetyl-CoA + CO2 + Reduced flavodoxin (R10866, EC 1.2.8.1). Catalysed by pyruvate-ferredoxin/flavodoxin oxidoreductase: nifJ.
Step 4: Enzyme N6-(dihydrolipoyl)lysine <=> Enzyme N6-(lipoyl)lysine. Enzyme N6-(dihydrolipoyl)lysine + NAD+ <=> Enzyme N6-(lipoyl)lysine + NADH + H+ (R07618, EC 1.8.1.4). Catalysed by dihydrolipoyl dehydrogenase: lpdA.

[Reaction sequence 2 (genes listed for only part of it)]
Step 1: Acetyl-CoA + Oxaloacetate <=> Citrate. Citrate + CoA <=> Acetyl-CoA + H2O + Oxaloacetate (R00351, EC 2.3.3.3). Catalysed by citrate (Re)-synthase: QKW49_17115.
Step 2: Citrate <=> Isocitrate. Reaction R01325 then R01900 or R01324. No gene is listed for this step.
Step 3: Isocitrate <=> 2-Oxoglutarate. Isocitrate + NAD+ <=> 2-Oxoglutarate + CO2 + NADH + H+ (R00709, EC 1.1.1.41). Catalysed by isocitrate dehydrogenase (NAD+): QKW49_17120.
Step 4: 2-Oxoglutarate + Enzyme N6-(lipoyl)lysine => [Dihydrolipoyllysine-residue succinyltransferase] S-succinyldihydrolipoyllysine. Reaction R00621 then R03316 or R01700. No gene is listed for this step.
Step 5: [Dihydrolipoyllysine-residue succinyltransferase] S-succinyldihydrolipoyllysine <=> Succinyl-CoA + Enzyme N6-(dihydrolipoyl)lysine. Reaction R02570. No gene is listed for this step.
Step 6: Enzyme N6-(dihydrolipoyl)lysine <=> Enzyme N6-(lipoyl)lysine. Reaction R07618 (lpdA), as in step 4 of reaction sequence 1.
* Alternative to steps 4-5: 2-Oxoglutarate <=> Succinyl-CoA. 2 Reduced ferredoxin + Succinyl-CoA + CO2 + 2 H+ <=> 2 Oxidized ferredoxin + 2-Oxoglutarate + CoA (R01197, EC 1.2.7.11, 1.2.7.3). Catalysed by 2-oxoglutarate/2-oxoacid ferredoxin oxidoreductase subunit alpha: QKW49_02350; 2-oxoglutarate/2-oxoacid ferredoxin oxidoreductase subunit beta: QKW49_02345; 2-oxoglutarate ferredoxin oxidoreductase subunit delta: QKW49_02355; 2-oxoglutarate ferredoxin oxidoreductase subunit gamma: QKW49_02340.
Step 7: Succinyl-CoA <=> Succinate. ATP + Succinate + CoA <=> ADP + Orthophosphate + Succinyl-CoA (R00405, EC 6.2.1.5). Catalysed by succinyl-CoA synthetase alpha subunit: sucD (QKW49_14330); succinyl-CoA synthetase beta subunit: sucC (QKW49_14335).
Step 8: Succinate <=> Fumarate. Reaction R02164. No gene is listed for this step.
Step 9: Fumarate <=> (S)-Malate. (S)-Malate <=> Fumarate + H2O (R01082, EC 4.2.1.2). Catalysed by fumarate hydratase subunit alpha: QKW49_17035; fumarate hydratase subunit beta: QKW49_12190; fumarate hydratase, class II: fumC (QKW49_07890), fumC (QKW49_20905).
Step 10: (S)-Malate => Oxaloacetate. Reaction R00342 or R00361. No gene is listed for this step.

[Further reactions]
* Oxaloacetate => Phosphoenolpyruvate. GTP + Oxaloacetate <=> GDP + Phosphoenolpyruvate + CO2 (R00431, EC 4.1.1.32). Catalysed by phosphoenolpyruvate carboxykinase (GTP): QKW49_14530.
* Oxaloacetate => Phosphoenolpyruvate. ITP + Oxaloacetate <=> IDP + Phosphoenolpyruvate + CO2 (R00726, EC 4.1.1.32). Catalysed by phosphoenolpyruvate carboxykinase (GTP): QKW49_14530.

This pathway is Citrate cycle (TCA cycle) - Petroclostridium sp. X23.
KEGG pathway petr00020
Class: Metabolism > Carbohydrate metabolism

[Modules complete in this genome]
* Gluconeogenesis, oxaloacetate => fructose-6P (M00003)
* Pyruvate oxidation, pyruvate => acetyl-CoA (M00307)
